FMN biosynthesis in Parabacteroides chinchillae

Class: Cofactor biosynthesis. Proteins placed by automatic annotation (unreviewed entries).

Sub-pathway: FMN from riboflavin (ATP route)
Step 1 of 1: riboflavin kinase (EC 2.7.1.26); FAD synthase (EC 2.7.7.2). Genes: SAMN05444001_10842 (A0A8G2BWA3)
  riboflavin + ATP = FMN + ADP + H(+) [RHEA:14357]
  FMN + ATP + H(+) = FAD + diphosphate [RHEA:17237]
